Glyoxylate and dicarboxylate metabolism in unclassified Lachnoclostridium (metagenomic species pangenome msp_0233)
Subsystem of Gut microbiome atlas model msp_0233, a genome-scale metabolic model of unclassified Lachnoclostridium (metagenomic species pangenome msp_0233). It holds 12 reactions.
The model file names no subsystems; reactions are grouped by the subsystem or pathway that their identifiers have in BiGG, VMH, KEGG or MetaCyc, so a group may be only a fragment of its pathway.

1. 4-Hydroxy-2-oxoglutarate glyoxylate-lyase (rxn00328), EC 4.1.3.16, 4.1.1.3, 4.1.2.14
   4-Hydroxy-2-oxoglutarate -> Pyruvate + Glyoxalate  (cytosol)

2. Glycolate:NAD+ oxidoreductase (rxn00512), EC 1.1.1.26, 1.1.1.29
   NADH + Glyoxalate + H+ -> NAD + Glycolate  (cytosol)

3. (S)-2-Hydroxy-acid:oxygen 2-oxidoreductase (rxn00333), EC 1.1.3.15
   O2 + Glycolate -> H2O2 + Glyoxalate  (cytosol)

4. Formate:NAD+ oxidoreductase (rxn00371), EC 1.2.1.2
   NAD + Formate -> NADH + CO2  (cytosol)

5. glycine synthase (rxn00908), EC 2.1.2.10
   NAD + Glycine + Tetrahydrofolate <-> NADH + CO2 + NH3 + 5-10-Methylenetetrahydrofolate  (cytosol)

6. 2-Phosphoglycolate phosphohydrolase (rxn00980), EC 3.1.3.18
   H2O + 2-Phosphoglycolate -> Phosphate + H+ + Glycolate  (cytosol)

7. (R)-Glycerate:NAD+ oxidoreductase (rxn01280), EC 1.1.1.60
   NADH + H+ + Tartronate semialdehyde -> NAD + Glycerate  (cytosol)

8. (R)-Glycerate:NADP+ oxidoreductase (rxn01281), EC 1.1.1.60
   NADPH + H+ + Tartronate semialdehyde -> NADP + Glycerate  (cytosol)

9. Glycol:NAD+ oxidoreductase (rxn01305), EC 1.1.1.77
   NAD + 1,2-Ethanediol <-> NADH + H+ + Glycolaldehyde  (cytosol)

10. glycolaldehyde:NAD+ oxidoreductase (rxn00979), EC 1.2.1.21
   H2O + NAD + Glycolaldehyde -> NADH + 2 H+ + Glycolate  (cytosol)

11. (3R)-3-Hydroxybutanoyl-CoA hydro-lyase (rxn02168), EC 4.2.1.55
   (R)-3-Hydroxybutanoyl-CoA <-> H2O + Crotonyl-CoA  (cytosol)

12. L-Glutamate:ferredoxin oxidoreductase (transaminating) (rxn12822), EC 1.4.7.1
   2-Oxoglutarate + L-Glutamine + 2 H+ + 2 Reducedferredoxin -> 2 L-Glutamate + 2 Oxidizedferredoxin  (cytosol)